Pathway: Histidine metabolism - Nitrosococcus halophilus
KEGG pathway nhl00340
Organism: Nitrosococcus halophilus (Prokaryotes > Bacteria > other Gammaproteobacteria > Nitrosococcus)
Genes are placed on KEGG's reference pathway by orthology. The organism may not use every step.
Class: Metabolism > Amino acid metabolism

Histidine biosynthesis, PRPP => histidine (module M00026, complete in this genome):
(1) 5-Phospho-alpha-D-ribose 1-diphosphate <=> 1-(5-Phospho-D-ribosyl)-ATP. 1-(5-Phospho-D-ribosyl)-ATP + Diphosphate <=> ATP + 5-Phospho-alpha-D-ribose 1-diphosphate (R01071, EC 2.4.2.17). Catalysed by ATP phosphoribosyltransferase: Nhal_0350; ATP phosphoribosyltransferase regulatory subunit: Nhal_3724.
(2) 1-(5-Phospho-D-ribosyl)-ATP => Phosphoribosyl-AMP. 1-(5-Phospho-D-ribosyl)-ATP + H2O <=> Phosphoribosyl-AMP + Diphosphate (R04035, EC 3.6.1.31). Catalysed by phosphoribosyl-ATP pyrophosphohydrolase: Nhal_0051.
(3) Phosphoribosyl-AMP => 5-(5-Phospho-D-ribosylaminoformimino)-1-(5-phosphoribosyl)-imidazole-4-carboxamide. Phosphoribosyl-AMP + H2O <=> 5-(5-Phospho-D-ribosylaminoformimino)-1-(5-phosphoribosyl)-imidazole-4-carboxamide (R04037, EC 3.5.4.19). Catalysed by phosphoribosyl-AMP cyclohydrolase: Nhal_0052.
(4) 5-(5-Phospho-D-ribosylaminoformimino)-1-(5-phosphoribosyl)-imidazole-4-carboxamide <=> N-(5'-Phospho-D-1'-ribulosylformimino)-5-amino-1-(5''-phospho-D-ribosyl)-4-imidazolecarboxamide (R04640, EC 5.3.1.16). Catalysed by phosphoribosylformimino-5-aminoimidazole carboxamide ribotide isomerase: Nhal_3880, Nhal_0054.
(5) N-(5'-Phospho-D-1'-ribulosylformimino)-5-amino-1-(5''-phospho-D-ribosyl)-4-imidazolecarboxamide => D-erythro-1-(Imidazol-4-yl)glycerol 3-phosphate. N-(5'-Phospho-D-1'-ribulosylformimino)-5-amino-1-(5''-phospho-D-ribosyl)-4-imidazolecarboxamide + L-Glutamine <=> D-erythro-1-(Imidazol-4-yl)glycerol 3-phosphate + 1-(5'-Phosphoribosyl)-5-amino-4-imidazolecarboxamide + L-Glutamate (R04558, EC 4.3.2.10). Catalysed by imidazole glycerol-phosphate synthase subunit HisF: Nhal_0053; imidazole glycerol-phosphate synthase subunit HisH: Nhal_0055.
(6) D-erythro-1-(Imidazol-4-yl)glycerol 3-phosphate => 3-(Imidazol-4-yl)-2-oxopropyl phosphate. D-erythro-1-(Imidazol-4-yl)glycerol 3-phosphate <=> 3-(Imidazol-4-yl)-2-oxopropyl phosphate + H2O (R03457, EC 4.2.1.19). Catalysed by imidazoleglycerol-phosphate dehydratase: Nhal_0056.
(7) 3-(Imidazol-4-yl)-2-oxopropyl phosphate <=> L-Histidinol phosphate. L-Histidinol phosphate + 2-Oxoglutarate <=> 3-(Imidazol-4-yl)-2-oxopropyl phosphate + L-Glutamate (R03243, EC 2.6.1.9). Catalysed by histidinol-phosphate aminotransferase: Nhal_2632, Nhal_0352.
(8) L-Histidinol phosphate => L-Histidinol. Reaction R03013. No gene is listed for this step.
(9) L-Histidinol => L-Histidinal. L-Histidinol + NAD+ <=> L-Histidinal + NADH + H+ (R03012, EC 1.1.1.23). Catalysed by histidinol dehydrogenase: Nhal_0351.
(10) L-Histidinal => L-Histidine. L-Histidinal + H2O + NAD+ <=> L-Histidine + NADH + H+ (R01163, EC 1.1.1.23). Catalysed by histidinol dehydrogenase: Nhal_0351.

Further reactions:
  L-Histidine => Hercynine. L-Histidine + 3 S-Adenosyl-L-methionine + H+ <=> Hercynine + 3 S-Adenosyl-L-homocysteine (R01169, EC 2.1.1.44). Catalysed by L-histidine Nalpha-methyltransferase: Nhal_2808.
  Imidazole-4-acetaldehyde => Imidazole-4-acetate. Imidazole-4-acetaldehyde + NAD+ + H2O <=> Imidazole-4-acetate + NADH + H+ (R04065, EC 1.2.1.3). Catalysed by aldehyde dehydrogenase (NAD+): Nhal_3492, Nhal_1912, Nhal_1763.

Modules complete in this genome:
  Histidine biosynthesis, PRPP => histidine (M00026)
